Organism: Phyllostachys edulis
Source: MapMan bin assignment (PLAZA 5.0)

Genes assigned to this bin (2):
- PH02Gene01756
- PH02Gene01757

MapMan bin: Phytohormone action > gibberellin > biosynthesis > ent-kaurene synthase
Identifier: 11.6.1.2
Parent bin: Phytohormone action > gibberellin > biosynthesis
